Glycerol degradation via glycerol kinase pathway in Pseudomonas batumici

Class: Polyol metabolism. Proteins placed by automatic annotation (unreviewed entries).

Sub-pathway: sn-glycerol 3-phosphate from glycerol
Step 1 of 1: glycerol kinase (EC 2.7.1.30). Genes: glpK (UCMB321_4198, A0A0C2IAX7)
  glycerol + ATP = sn-glycerol 3-phosphate + ADP + H(+) [RHEA:21644]
